# Flagellar assembly - Hypericibacter adhaerens
KEGG pathway hadh02040
Organism: Hypericibacter adhaerens (Prokaryotes > Bacteria > Alphaproteobacteria > Hypericibacter)
Genes are placed on KEGG's reference pathway by orthology. The organism may not use every step.
Class: Cellular Processes > Cell motility

Genes:
  fliE (FRZ61_34420): flagellar hook-basal body complex protein FliE [K02408]
  FRZ61_34990: flagellar M-ring protein [K02409]
  FRZ61_35000: flagellar motor switch protein FliG [K02410]
  fliH (FRZ61_35010): flagellar assembly protein FliH [K02411]
  fliI (FRZ61_35190): flagellum-specific ATP synthase [K02412; EC 7.4.2.8]
  FRZ61_35180: hypothetical protein [K02413]
  FRZ61_34950: flagellar hook-length control protein [K02414]
  FRZ61_26450: hypothetical protein [K02415]
  FRZ61_34650: hypothetical protein [K02415]
  FRZ61_34640: flagellar motor switch protein FliM [K02416]
  FRZ61_35020: hypothetical protein [K02417]
  FRZ61_34480: hypothetical protein [K02418]
  fliP (FRZ61_34490): flagellar biosynthetic protein FliP [K02419]
  fliQ (FRZ61_34410): flagellar export apparatus protein FliQ [K02420]
  fliR (FRZ61_34400): flagellar biosynthetic protein FliR [K02421]
  flhA (FRZ61_35050): flagellar biosynthesis protein FlhA [K02400]
  flhB (FRZ61_34390): flagellar biosynthesis protein FlhB [K02401]
  flgA (FRZ61_34680): flagellar basal body P-ring biosynthesis protein FlgA [K02386]
  FRZ61_34440: flagellar basal body rod protein FlgB [K02387]
  FRZ61_34430: flagellar basal-body rod protein FlgC [K02388]
  FRZ61_34960: basal-body rod modification protein FlgD [K02389]
  FRZ61_34970: flagellar hook protein FlgE [K02390]
  FRZ61_34660: flagellar basal-body rod protein FlgF [K02391]
  FRZ61_34670: flagellar basal-body rod protein FlgG [K02392]
  flgH1 (FRZ61_34690): flagellar L-ring protein 1 [K02393]
  flgI (FRZ61_34720): flagellar P-ring protein [K02394]
  FRZ61_34730: hypothetical protein [K02395]
  flaN (FRZ61_34750): flagellar hook-associated protein 1 [K02396]
  FRZ61_34760: flagellin [K02397]
  FRZ61_34890: flagellin [K02406]
  FRZ61_34930: flagellin [K02406]
  FRZ61_34910: hypothetical protein [K02407]
  FRZ61_34920: hypothetical protein [K02422]
  FRZ61_34940: hypothetical protein [K02422]
  FRZ61_17360: flagellar motor stator protein MotA [K02556]
  FRZ61_35030: flagellar motor protein MotA [K02556]
  FRZ61_17350: membrane protein [K02557]
  rpoD (FRZ61_10250): RNA polymerase sigma factor RpoD [K03086]
  FRZ61_02180: RNA polymerase sigma-54 factor [K03092]
  FRZ61_35040: sigma-54-dependent Fis family transcriptional regulator [K10943]
